Organism: Homoserinibacter YIM 151385, genome GCF_027912415.1 (Actinomycetota); 3 of 4 orthologous groups of one pathway present.

- ProB, Glutamate 5-kinase (COG0263; EC 2.7.2.11): OF852_RS05215 (WP_271120744.1, 261 aa)
  L-glutamate + ATP = L-glutamyl 5-phosphate + ADP
- ProA, Gamma-glutamyl phosphate reductase (COG0014; EC 1.2.1.41): OF852_RS05210 (WP_271120743.1, 425 aa)
  L-glutamate 5-semialdehyde + phosphate + NADP(+) = L-glutamyl 5-phosphate + NADPH + H(+)
- ProC, Pyrroline-5-carboxylate reductase (COG0345; EC 1.5.1.2): OF852_RS08835 (WP_271118798.1, 275 aa)
  (1) L-proline + NAD(+) = (S)-1-pyrroline-5-carboxylate + NADH + 2 H(+). (2) L-proline + NADP(+) = (S)-1-pyrroline-5-carboxylate + NADPH + 2 H(+)
Not found in this genome: OCDMu (COG2423)

Pathway or system: Proline biosynthesis.
